Histidine biosynthesis in Rodentibacter heylii G1

Genome GCF_010587025.1 (Gammaproteobacteria); 10 of 11 orthologous groups present.

- PrsA, Phosphoribosylpyrophosphate synthetase (COG0462; EC 2.7.6.1): FEE42_RS00890 (WP_059365294.1, 315 aa)
  D-ribose 5-phosphate + ATP = 5-phospho-alpha-D-ribose 1-diphosphate + AMP + H(+)
- HisG, ATP phosphoribosyltransferase (COG0040; EC 2.4.2.17): FEE42_RS08180 (WP_164028133.1, 298 aa)
  1-(5-phospho-beta-D-ribosyl)-ATP + diphosphate = 5-phospho-alpha-D-ribose 1-diphosphate + ATP
- HisI2, Phosphoribosyl-ATP pyrophosphohydrolase (COG0140; EC 3.6.1.31): FEE42_RS08255 (WP_164028160.1, 205 aa)
  1-(5-phospho-beta-D-ribosyl)-ATP + H2O = 1-(5-phospho-beta-D-ribosyl)-5'-AMP + diphosphate + H(+)
- HisI1, Phosphoribosyl-AMP cyclohydrolase (COG0139; EC 3.5.4.19): FEE42_RS08255 (WP_164028160.1, 205 aa)
  1-(5-phospho-beta-D-ribosyl)-5'-AMP + H2O = 1-(5-phospho-beta-D-ribosyl)-5-[(5-phospho-beta-D-ribosylamino)methylideneamino]imidazole-4-carboxamide
- HisA, Phosphoribosylformimino-5-aminoimidazole carboxamide ribonucleotide (ProFAR) isomerase (COG0106; EC 5.3.1.16): FEE42_RS08240 (WP_164028155.1, 249 aa)
  1-(5-phospho-beta-D-ribosyl)-5-[(5-phospho-beta-D-ribosylamino)methylideneamino]imidazole-4-carboxamide = 5-[(5-phospho-1-deoxy-D-ribulos-1-ylimino)methylamino]-1-(5-phospho-beta-D-ribosyl)imidazole-4-carboxamide
- HisF, Imidazole glycerol-phosphate, synthase subunit (COG0107; EC 4.3.2.10): FEE42_RS08245 (WP_164028156.1, 257 aa)
  5-[(5-phospho-1-deoxy-D-ribulos-1-ylimino)methylamino]-1-(5-phospho-beta-D-ribosyl)imidazole-4-carboxamide + L-glutamine = D-erythro-1-(imidazol-4-yl)glycerol 3-phosphate + 5-amino-1-(5-phospho-beta-D-ribosyl)imidazole-4-carboxamide + L-glutamate + H(+)
- HisH, Imidazole glycerol-phosphate synthase, glutamine amidotransferase subunit (COG0118; EC 4.3.2.10): FEE42_RS08230 (WP_164028151.1, 196 aa)
  5-[(5-phospho-1-deoxy-D-ribulos-1-ylimino)methylamino]-1-(5-phospho-beta-D-ribosyl)imidazole-4-carboxamide + L-glutamine = D-erythro-1-(imidazol-4-yl)glycerol 3-phosphate + 5-amino-1-(5-phospho-beta-D-ribosyl)imidazole-4-carboxamide + L-glutamate + H(+)
- HisB2, Imidazole glycerol-phosphate dehydratase (COG0131; EC 4.2.1.19): FEE42_RS08220 (WP_164028147.1, 361 aa)
  D-erythro-1-(imidazol-4-yl)glycerol 3-phosphate = 3-(imidazol-4-yl)-2-oxopropyl phosphate + H2O
- HisB1/GmhB, Histidinol phosphatase, HAD superfamily (COG0241; EC 3.1.3.15): FEE42_RS06545 (WP_164027971.1, 184 aa), FEE42_RS08220 (WP_164028147.1, 361 aa)
  L-histidinol phosphate + H2O = L-histidinol + phosphate
- HisD, Histidinol dehydrogenase (COG0141; EC 1.1.1.23): FEE42_RS08190 (WP_164028137.1, 429 aa)
  L-histidinol + 2 NAD(+) + H2O = L-histidine + 2 NADH + 3 H(+)
Not found in this genome: HIS2 (COG1387)
